XMP biosynthesis via de novo pathway in Erpetoichthys calabaricus

Class: Purine metabolism. Proteins placed by automatic annotation (unreviewed entries).

Sub-pathway: XMP from IMP
Step 1 of 1: IMP dehydrogenase (EC 1.1.1.205). Genes: IMPDH (A0A8C4SP57), IMPDH2 (A0A8C4TKZ0)
  IMP + NAD(+) + H2O = XMP + NADH + H(+) [RHEA:11708]
